Pentose phosphate pathway in Bucorvus abyssinicus

Class: Carbohydrate degradation. Proteins placed by automatic annotation (unreviewed entries).

Sub-pathway: D-ribose 5-phosphate from D-ribulose 5-phosphate (non-oxidative stage)
Step 1 of 1: ribose-5-phosphate isomerase (EC 5.3.1.6). Genes: Rpia (BUCABY_R06783, A0A7K4YF49)
  aldehydo-D-ribose 5-phosphate = D-ribulose 5-phosphate [RHEA:14657]

Sub-pathway: D-glyceraldehyde 3-phosphate and beta-D-fructose 6-phosphate from D-ribose 5-phosphate and D-xylulose 5-phosphate (non-oxidative stage)
Step 2 of 3: transaldolase (EC 2.2.1.2). Genes: Taldo1 (BUCABY_R02317, A0A7K4YP05)
  D-sedoheptulose 7-phosphate + D-glyceraldehyde 3-phosphate = D-erythrose 4-phosphate + beta-D-fructose 6-phosphate [RHEA:17053]

Sub-pathway: D-ribulose 5-phosphate from D-glucose 6-phosphate (oxidative stage)
Step 2 of 3: 6-phosphogluconolactonase (EC 3.1.1.31); glucose-6-phosphate dehydrogenase (NADP(+)) (EC 1.1.1.49); glucose-6-phosphate dehydrogenase [NAD(P)(+)] (EC 1.1.1.363); glucose 1-dehydrogenase [NAD(P)(+)] (EC 1.1.1.47). Genes: H6pd (BUCABY_R03042, A0A7K4YL37)
  6-phospho-D-glucono-1,5-lactone + H2O = 6-phospho-D-gluconate + H(+) [RHEA:12556]
  D-glucose 6-phosphate + NADP(+) = 6-phospho-D-glucono-1,5-lactone + NADPH + H(+) [RHEA:15841]
  D-glucose 6-phosphate + NAD(+) = 6-phospho-D-glucono-1,5-lactone + NADH + H(+) [RHEA:38215]
  2-deoxy-D-glucose 6-phosphate + NAD(+) = 2-deoxy-6-phospho-D-glucono-1,5-lactone + NADH + H(+) [RHEA:62064]
  D-galactose 6-phosphate + NAD(+) = 6-phospho-D-galactono-1,5-lactone + NADH + H(+) [RHEA:62076]
  2-deoxy-D-glucose 6-phosphate + NADP(+) = 2-deoxy-6-phospho-D-glucono-1,5-lactone + NADPH + H(+) [RHEA:62068]
  D-glucose + NADP(+) = D-glucono-1,5-lactone + NADPH + H(+) [RHEA:14405]
  D-glucose 6-sulfate + NADP(+) = 6-sulfo-D-glucono-1,5-lactone + NADPH + H(+) [RHEA:62080]
  D-galactose 6-phosphate + NADP(+) = 6-phospho-D-galactono-1,5-lactone + NADPH + H(+) [RHEA:62072]
  D-glucose + NAD(+) = D-glucono-1,5-lactone + NADH + H(+) [RHEA:14293]
  D-glucosamine 6-phosphate + NADP(+) = 2-amino-2-deoxy-6-phospho-D-glucono-1,5-lactone + NADPH + 2 H(+) [RHEA:62088]
Step 3 of 3: phosphogluconate dehydrogenase (NADP(+)-dependent, decarboxylating) (EC 1.1.1.44). Genes: Pgd (BUCABY_R03048, A0A7K4YKW9)
  6-phospho-D-gluconate + NADP(+) = D-ribulose 5-phosphate + CO2 + NADPH [RHEA:10116]
